Organism: Mus musculus

Inferred computationally, by protein orthology, from the curated human pathway; names of forms and residue numbers follow that pathway's proteins.

Steps in order:

(1) Nuclear translocation of p38 MAPK
pp38 alpha/beta/gamma:ABL1:JLP:CDO complex [plasma membrane] -> phospho-p38 alpha/beta/gamma MAPK [nucleoplasm] + ABL1:JLP:CDO complex [plasma membrane]
Where:
  pp38 alpha/beta/gamma:ABL1:JLP:CDO complex = complex of Phospho-p38 MAPK alpha/beta/gamma, ABL1:JLP:CDO complex
  Phospho-p38 MAPK alpha/beta/gamma = any of phospho-MAP kinase p38 beta (Mapk11), phospho-MAP kinase p38 alpha (Mapk14), p-T183,Y185-MAPK12 (Mapk12)
  phospho-MAP kinase p38 beta (Mapk11): with O-phospho-L-threonine at 180, O4'-phospho-L-tyrosine at 182
  phospho-MAP kinase p38 alpha (Mapk14): with O-phospho-L-threonine at 180, O4'-phospho-L-tyrosine at 182
  p-T183,Y185-MAPK12 (Mapk12): with O-phospho-L-threonine at 183, O-phospho-L-threonine at 185
  ABL1:JLP:CDO complex = complex of ABL1, Cadherin-catenin:JLP:CDO:BOC:Bnip2-Cdc42
  Cadherin-catenin:JLP:CDO:BOC:Bnip2-Cdc42 = complex of Cadherin-catenin:CDO:BOC:Bnip2:CDC42-GTP, Spag9
  Cadherin-catenin:CDO:BOC:Bnip2:CDC42-GTP = complex of Cdc42:GTP, Cadherin-catenin:CDO:BOC:Bnip2
  Cdc42:GTP = complex of GTP, Cdc42
  Cadherin-catenin:CDO:BOC:Bnip2 = complex of CDO:BOC:Trans-cadherin homodimer:catenin, BNIP2
  CDO:BOC:Trans-cadherin homodimer:catenin = complex of Trans-cadherin homodimers, CDO:BOC
  Trans-cadherin homodimers = complex of 2 Cadherin:Catenin
  Cadherin:Catenin = complex of alpha/beta catenin, Promyogenic cadherins
  alpha/beta catenin = any of CTNNB1, CTNNA2, CTNNA1
  Promyogenic cadherins = any of CDH15, CDH2, CDH4
  CDO:BOC = complex of BOC-1, CDON
  phospho-p38 alpha/beta/gamma MAPK = any of p-T180,Y182-Mapk11, p-T180,Y182-Mapk14, MAPK12
  p-T180,Y182-Mapk11: with O-phospho-L-threonine at 180, O4'-phospho-L-tyrosine at 182
  p-T180,Y182-Mapk14: with O-phospho-L-threonine at 180, O4'-phospho-L-tyrosine at 182
References, PMID: 10601328, 19564926
Leads to: step 2

(2) Phosphorylation of MEF2 proteins by p38
MEF2 proteins + 5 ATP + phospho-p38 alpha/beta/gamma MAPK -> 5 ADP + phospho p38:phospho MEF2
Location: nucleoplasm
Catalysed by: phospho-p38 alpha/beta/gamma MAPK, protein serine/threonine kinase activity (EC 2.7.11.-)
Where:
  MEF2 proteins = any of MEF2C, MEF2B, MEF2D
  phospho p38:phospho MEF2 = complex of phospho-p38 alpha/beta/gamma MAPK, phospho-MEF2 proteins
  phospho-MEF2 proteins = any of phospho-Mef2c, MEF2B, MEF2D
  phospho-Mef2c: with O-phospho-L-threonine at 293, O-phospho-L-threonine at 300, O-phospho-L-serine at 387
References, PMID: 10805738, 10330143, 9988769, 9858528, 9069290
Leads to: step 3

(3) Interaction of MyoD:E protein with MEF2
phospho-MEF2 proteins + Myod:phospho-E heterodimers -> MyoD:phospho-E:phospho MEF2
Location: nucleoplasm
Where:
  Myod:phospho-E heterodimers = complex of phospho-E proteins, MRFs
  phospho-E proteins = any of phospho-Tcf3, TCF4, TCF12
  phospho-Tcf3: with O-phospho-L-serine at 139
  MRFs = any of MYF5, MYOD1, MYOG, MYF6
  MyoD:phospho-E:phospho MEF2 = complex of phospho-MEF2 proteins, Myod:phospho-E heterodimers
References, PMID: 9418854

(4) CDO binds BOC
BOC-1 + CDON -> CDO:BOC
Location: plasma membrane
References, PMID: 11782431, 9786951
Leads to: step 5

(5) CDO binds promyogenic cadherins
Trans-cadherin homodimers + CDO:BOC -> CDO:BOC:Trans-cadherin homodimer:catenin
Location: plasma membrane
References, PMID: 15520228, 12634428, 20160094

Participating genes (25): Abl1, Bnip2, Boc, Cdc42, Cdh15, Cdh2, Cdh4, Cdon, Ctnna1, Ctnna2, Ctnnb1, Mapk11, Mapk12, Mapk14, Mef2b, Mef2c, Mef2d, Myf5, Myf6, Myod1, Myog, Spag9, Tcf12, Tcf3, Tcf4

These steps make up the pathway: Myogenesis
Reactome R-MMU-525793; GO: positive regulation of muscle cell differentiation (GO:0051149)

Part of: Developmental Biology

References, PMID: 15923648